Protein translocation > mitochondrion > outer mitochondrion membrane TOM translocation system > component Tom5
Amborella trichopoda, MapMan bin assignment (PLAZA 5.0)

Identifier: 23.2.1.1
Parent bin: Protein translocation > mitochondrion > outer mitochondrion membrane TOM translocation system

Genes assigned to this bin (1):
- ATR0177G057
